# Escherichia coli O25b:H4-ST131 EC958

Carbohydrate-active enzymes of this genome, by CAZy family (locus or protein name [GenBank protein]).
Taxonomy ID: 941322
Lineage: cellular organisms; Bacteria; Pseudomonadati; Pseudomonadota; Gammaproteobacteria; Enterobacterales; Enterobacteriaceae; Escherichia; Escherichia coli
Glycoside Hydrolases (GH) in 50 proteins; GlycosylTransferases (GT) in 47 proteins; Carbohydrate Esterases (CE) in 5 proteins; Carbohydrate-Binding Modules (CBM) in 9 proteins

GH1
  EC958_3183 (BglA) [CDN83521.1]
  EC958_4194 (BglB) [CDN84554.1]
GH2
  EC958_1838 (UidA) [CDN82119.1]
  EC958_0488 (LacZ) [CDN80739.1]
  EC958_3482 (EbgA) [CDN83826.1]
GH3
  EC958_1304 (YcfO) [CDN81565.1]
  EC958_2469 (BglX) [CDN82811.1]
GH4
  EC958_1955 (CelF) [CDN82237.1]
  EC958_4599 (MelA) [CDN84989.1]
GH8
  EC958_3936 (YhjM) [CDN84284.1]
GH13
  EC958_3978 (MalS) [CDN84328.1]
  EC958_4732 (TreC) [CDN85124.1]
  EC958_2195 (AmyA) [CDN82488.1]
  EC958_1640 (YcjM) [CDN81921.1]
GH23
  EC958_1432 (MltE) [CDN81693.1]
  EC958_0123 [CDN85340.1]
  EC958_3253 (MltC) [CDN83589.1]
  EC958_2864 (YfhD) [CDN83201.1]
  EC958_1096 [CDN81358.1]
GH23+CBM50+CBM50
  EC958_0354 (DniR) [CDN80598.1]
GH24
  EC958_1549 [CDN81831.1]
  EC958_2266 [CDN82565.1]
GH25
  EC958_2437 (YegX) [CDN82775.1]
GH31
  EC958_4071 (YicI) [CDN84421.1]
  EC958_4077 [CDN84427.1]
  EC958_0154 [CDN80390.1]
GH32
  EC958_3044 [CDN83378.1]
GH33
  EC958_0791 [CDN81044.1]
GH37
  EC958_3923 (TreF) [CDN84271.1]
  EC958_1441 (TreA) [CDN81702.1]
GH38
  EC958_0846 [CDN81100.1]
GH63
  EC958_3486 (YgjK) [CDN83830.1]
GH65
  EC958_1647 (YcjT) [CDN81928.1]
GH73
  EC958_1276 [CDN81537.1]
  EC958_3976 [CDN84326.1]
GH77
  EC958_3810 (MalQ) [CDN84155.1]
GH102
  EC958_3083 (MltA) [CDN83418.1]
GH103
  EC958_2967 (MltB) [CDN83301.1]
GH104
  EC958_4886 [CDN81621.1]
GH127
  EC958_3994 [CDN84344.1]
GH186
  EC958_1242 (MdoG) [CDN81505.1]
  EC958_1702 (YdcG) [CDN81985.1]
GHnc
  EC958_A0032 (pJIE186-2_063 / YubQ) [AGC14258.1]
  EC958_3092 [CDN83427.1]
  EC958_1293 (YceG) [CDN81554.1]
GT1
  pJIE186-2_123 (IroB) [AGC14254.1]
GT2
  EC958_2376 [CDN82712.1]
  EC958_2399 (WcaA) [CDN82736.1]
  EC958_2592 [CDN82933.1]
  EC958_1220 (YcdQ) [CDN81482.1]
  EC958_1243 (MdoH) [CDN81506.1]
  EC958_2371 [CDN82707.1]
  EC958_2316 [CDN82630.1]
  EC958_3938 (YhjO) [CDN84286.1]
  EC958_2395 (WcaE) [CDN82732.1]
  EC958_4023 (YibD) [CDN84373.1]
  EC958_5146 (fragment) [CDN85227.1]
GT2+GT25
  EC958_0383 [CDN80631.1]
GT4
  EC958_2390 (WcaI) [CDN82727.1]
  EC958_4038 (RfaG) [CDN84388.1]
  EC958_2384 (WcaL) [CDN82720.1]
  EC958_2397 (WcaC) [CDN82734.1]
  EC958_2372 [CDN82708.1]
  EC958_2375 [CDN82711.1]
  EC958_4035 (RfaB) [CDN84385.1]
GT5
  EC958_3823 (GlgA) [CDN84168.1]
GT8
  EC958_4033 (RfaJ) [CDN84383.1]
  EC958_4034 (RafI) [CDN84384.1]
GT9
  EC958_4027 (RfaF) [CDN84377.1]
  EC958_4030 (WaaU) [CDN84380.1]
  EC958_4039 (RfaQ) [CDN84389.1]
  EC958_4028 (RfaC) [CDN84378.1]
GT19
  EC958_0328 (LpxB) [CDN80569.1]
GT20
  EC958_2116 (OtsA) [CDN82400.1]
GT26
  EC958_4257 (RffM) [CDN84617.1]
GT28
  EC958_0230 (MurG) [CDN80466.1]
GT30
  EC958_4041 (KdtA) [CDN84391.1]
GT35
  EC958_3811 (MalP) [CDN84156.1]
  EC958_3822 (GlgP) [CDN84167.1]
GT51
  EC958_3608 (MtgA) [CDN83952.1]
  EC958_3787 (MrcA) [CDN84132.1]
  EC958_0292 (MrcB) [CDN80533.1]
  EC958_2829 [CDN83166.1]
GT56
  EC958_4255 [CDN84615.1]
GT73
  EC958_4031 (RfaZ) [CDN84381.1]
GT83
  EC958_2595 (YfbI) [CDN82936.1]
GT107+GT107
  EC958_3337 (KpsC) [CDN83682.1]
GT119
  EC958_0229 (FtsW) [CDN80465.1]
  EC958_0753 (MrdB) [CDN81006.1]
GT120
  EC958_4256 (WzyE) [CDN84616.1]
GT121
  EC958_4029 (WaaL) [CDN84379.1]
CE4+GH153
  EC958_1221 (YcdR) [CDN81483.1]
CE8
  EC958_0884 (YbhC) [CDN81138.1]
CE9
  EC958_3539 [CDN83885.1]
  EC958_0785 (NagA) [CDN81038.1]
CE11
  EC958_0236 (LpxC) [CDN80472.1]
CBM5+CBM5+CBM5+CBM5+CBM5+GH18
  EC958_3732 (YheB) [CDN84078.1]
CBM34+GH13
  EC958_0541 (MalZ) [CDN80792.1]
CBM48+GH13
  EC958_3825 (GlgX) [CDN84170.1]
  EC958_3826 (GlgB) [CDN84171.1]
CBM50
  EC958_3013 (NlpD) [CDN83347.1]
  EC958_2077 (YebA) [CDN82360.1]
  EC958_3146 (YgeR) [CDN83485.1]
  EC958_2929 (YgaU) [CDN83265.1]